coenzyme A biosynthesis I (prokaryotic) in Scytosiphon promiscuus
Subsystem of 16bestgem Scytosiphon promiscuus MALE, a genome-scale metabolic model of Scytosiphon promiscuus. It holds 4 reactions and 11 genes.

reaction | equation | compartment | EC | gene rule | PMID
P-PANTOCYSLIG-RXN: phosphopantothenate--cysteine ligase | (R)-4'-phosphopantothenate + L-cysteine + CTP → (R)-4'-phosphopantothenoyl-L-cysteine + diphosphate + CMP + H+ | cytosol | - | S_promiscuus_M_contig28_8377_1 | -
P-PANTOCYSDECARB-RXN: N-[(R)-4'-Phosphopantothenoyl]-L-cysteine carboxy-lyase | H+ + (R)-4'-phosphopantothenoyl-L-cysteine → 4'-phosphopantetheine + CO2 | cytosol | - | (S_promiscuus_M_contig31_10100_1) or (S_promiscuus_M_contig13_2392_1) or (S_promiscuus_M_contig14_3020_1) or (S_promiscuus_M_contig31_10003_1) or (S_promiscuus_M_contig22_6401_1) or (S_promiscuus_M_contig14_2658_1) | -
PANTEPADENYLYLTRAN-RXN: ATP:pantetheine-4'-phosphate adenylyltransferase | H+ + 4'-phosphopantetheine + ATP → 3'-dephospho-CoA + diphosphate | cytosol | - | (S_promiscuus_M_contig8_17998_1) or (S_promiscuus_M_contig5_14407_1) or (S_promiscuus_M_contig42_13153_1) | -
DEPHOSPHOCOAKIN-RXN: ATP:dephospho-CoA 3'-phosphotransferase | 3'-dephospho-CoA + ATP → CoA + ADP + H+ | cytosol | - | (S_promiscuus_M_contig1_561_1) or (S_promiscuus_M_contig8_17998_1) or (S_promiscuus_M_contig5_14407_1) | -